One subsystem of AGORA2 Bacteroides stercoris ERR2230094, a genome-scale metabolic model of Bacteroides stercoris ERR2230094, version 2.01: 25 reactions and 21 genes.

1. 4-amino-4-deoxychorismate synthase, EC 2.6.1.85
   chorismate + L-glutamine => 4-amino-4-deoxychorismate + L-glutamate  (cytosol)
   Genes: ERR2230094.contigs.RAST.CDS.714 or ERR2230094.contigs.RAST.CDS.714 or ERR2230094.contigs.RAST.CDS.1447
   MetaNetX MNXR30623

2. 4-aminobenzoate synthase, EC 4.1.3.38
   4-amino-4-deoxychorismate => 4-Aminobenzoate + proton + Pyruvate  (cytosol)
   Genes: ERR2230094.contigs.RAST.CDS.1446
   MetaNetX MNXR467

3. dihydropteroate synthase, EC 2.5.1.15
   2-Amino-4-hydroxy-6-hydroxymethyl-7,8-dihydropteridine + 4-Aminobenzoate => Dihydropteroate + Water  (cytosol)
   Genes: ERR2230094.contigs.RAST.CDS.1868
   MetaNetX MNXR1587

4. dihydrofolate synthase, EC 6.3.2.12
   ATP + Dihydropteroate + L-glutamate => ADP + 7,8-Dihydrofolate + proton + hydrogenphosphate  (cytosol)
   Genes: ERR2230094.contigs.RAST.CDS.1693 and ERR2230094.contigs.RAST.CDS.1693
   MetaNetX MNXR32670

5. dihydrofolate reductase, EC 1.5.1.3
   7,8-Dihydrofolate + Nicotinamide adenine dinucleotide phosphate <=> Folate + Nicotinamide adenine dinucleotide phosphate - reduced  (cytosol)
   Genes: ERR2230094.contigs.RAST.CDS.2652
   MetaNetX MNXR2269

6. Dihydrofolate Reductase, EC 1.5.1.3
   7,8-Dihydrofolate + proton + Nicotinamide adenine dinucleotide phosphate - reduced <=> Nicotinamide adenine dinucleotide phosphate + 5,6,7,8-Tetrahydrofolate  (cytosol)
   Genes: ERR2230094.contigs.RAST.CDS.2652
   Rhea 15012; KEGG R00939; MetaNetX MNXR97401

7. TetrahydrofolateL-glutamate gamma-ligase (ADP-forming), EC 6.3.2.17
   ATP + L-glutamate + 5,6,7,8-Tetrahydrofolate => ADP + proton + hydrogenphosphate + Tetrahydrofolyl-[Glu](2)  (cytosol)
   Genes: ERR2230094.contigs.RAST.CDS.1693 and ERR2230094.contigs.RAST.CDS.1693
   MetaNetX MNXR82872

8. Formate-Tetrahydrofolate Ligase, EC 6.3.2.17
   ATP + Formate + 5,6,7,8-Tetrahydrofolate => 10-Formyltetrahydrofolate + ADP + hydrogenphosphate  (cytosol)
   Genes: ERR2230094.contigs.RAST.CDS.3250
   MetaNetX MNXR2319

9. Folylpolyglutamate Synthetase (10Fthf), EC 6.3.2.17
   10-Formyltetrahydrofolate + ATP + 4 L-glutamate => 10-formyltetrahydrofolate-[Glu](5) + ADP + 3 Water + proton + hydrogenphosphate  (cytosol)
   Genes: ERR2230094.contigs.RAST.CDS.1693 and ERR2230094.contigs.RAST.CDS.1693
   MetaNetX MNXR81305

10. formyltetrahydrofolate deformylase, EC 3.5.1.10
   10-Formyltetrahydrofolate + Water => Formate + proton + 5,6,7,8-Tetrahydrofolate  (cytosol)
   Genes: ERR2230094.contigs.RAST.CDS.195
   MetaNetX MNXR2317

11. Glutamate formiminotransferase (EC 2.1.2.5) @ Glutamate formyltransferase
   5-Formiminotetrahydrofolate + L-glutamate <=> N-Formimidoyl-L-glutamate + proton + 5,6,7,8-Tetrahydrofolate  (cytosol)
   Genes: ERR2230094.contigs.RAST.CDS.3174
   MetaNetX MNXR32839

12. Methenyltetrahydrofolate Cyclohydrolase, EC 3.5.4.9
   Water + 5,10-Methenyltetrahydrofolate <=> 10-Formyltetrahydrofolate + proton  (cytosol)
   Genes: ERR2230094.contigs.RAST.CDS.3250 or (ERR2230094.contigs.RAST.CDS.28 and ERR2230094.contigs.RAST.CDS.28)
   Rhea 23703; KEGG R01655; MetaNetX MNXR101748

13. dihydropteroate synthase, EC 2.5.1.15
   2-Amino-4-hydroxy-6-hydroxymethyl-7,8-dihydropteridine diphosphate + 4-Aminobenzoate => Dihydropteroate + Diphosphate  (cytosol)
   Genes: ERR2230094.contigs.RAST.CDS.1868
   MetaNetX MNXR69004

14. alkaline phosphatase (Dihydroneopterin), EC 3.1.3.1
   7,8-dihydroneopterin 3-triphosphate(4-) + 3 Water => Dihydroneopterin + 2 proton + 3 hydrogenphosphate  (cytosol)
   Genes: ERR2230094.contigs.RAST.CDS.2938 or ERR2230094.contigs.RAST.CDS.2294 or ERR2230094.contigs.RAST.CDS.1857
   MetaNetX MNXR603

15. dihydroneopterin aldolase, EC 4.1.2.25
   Dihydroneopterin => 2-Amino-4-hydroxy-6-hydroxymethyl-7,8-dihydropteridine + glycolaldehyde  (cytosol)
   Genes: ERR2230094.contigs.RAST.CDS.2737
   MetaNetX MNXR1567

16. 2-amino-4-hydroxy-6-hydroxymethyldihydropteridine diphosphokinase, EC 2.7.6.3
   2-Amino-4-hydroxy-6-hydroxymethyl-7,8-dihydropteridine + ATP => 2-Amino-4-hydroxy-6-hydroxymethyl-7,8-dihydropteridine diphosphate + AMP + proton  (cytosol)
   Genes: ERR2230094.contigs.RAST.CDS.594 or ERR2230094.contigs.RAST.CDS.1293
   MetaNetX MNXR55638

17. Meso-diaminopimelate D-dehydrogenase, EC 1.4.1.16
   meso-2,6-Diaminoheptanedioate + Water + Nicotinamide adenine dinucleotide phosphate <=> proton + L-2-Amino-6-oxopimelate + Nicotinamide adenine dinucleotide phosphate - reduced + Ammonium  (cytosol)
   Genes: ERR2230094.contigs.RAST.CDS.2608
   MetaNetX MNXR93769

18. Formiminotetrahydrofolate Cyclodeaminase (Ec 4.3.1.4), EC 3.2.1.18
   5-Formiminotetrahydrofolate + 2 proton <=> 5,10-Methenyltetrahydrofolate + Ammonium  (cytosol)
   Genes: ERR2230094.contigs.RAST.CDS.3176
   MetaNetX MNXR82885

19. Methylenetetrahydrofolate Dehydrogenase (NADP), EC 1.5.1.5
   5,10-Methylenetetrahydrofolate + Nicotinamide adenine dinucleotide phosphate <=> 5,10-Methenyltetrahydrofolate + Nicotinamide adenine dinucleotide phosphate - reduced  (cytosol)
   Genes: ERR2230094.contigs.RAST.CDS.28 and ERR2230094.contigs.RAST.CDS.28
   Rhea 22815; KEGG R01220; MetaNetX MNXR101749

20. 5-Formethyltetrahydrofolate Cyclo-Ligase, EC 6.3.3.2
   5-formyltetrahydrofolate(2-) + ATP => ADP + 5,10-Methenyltetrahydrofolate + hydrogenphosphate  (cytosol)
   Genes: ERR2230094.contigs.RAST.CDS.3014
   Rhea 10491; KEGG R02301; MetaNetX MNXR99668

21. methylenetetrahydrofolate reductase NADPH2, EC 1.5.1.20
   5-Methyltetrahydrofolate + Nicotinamide adenine dinucleotide phosphate <=> 2 proton + 5,10-Methylenetetrahydrofolate + Nicotinamide adenine dinucleotide phosphate - reduced  (cytosol)
   Genes: ERR2230094.contigs.RAST.CDS.627
   MetaNetX MNXR3645

22. GTP 7, 8-8, 9-Dihydrolase, EC 3.5.4.16
   GTP + Water => Formamidopyrimidine nucleoside triphosphate  (cytosol)
   Genes: ERR2230094.contigs.RAST.CDS.2920
   MetaNetX MNXR2834

23. Formamidopyrimidine Nucleoside Triphosphate 7, 8-8, 9-Dihydrolase, EC 3.5.4.16
   Formamidopyrimidine nucleoside triphosphate + Water => 2,5-Diaminopyrimidine nucleoside triphosphate + Formate + proton  (cytosol)
   Genes: ERR2230094.contigs.RAST.CDS.2920
   MetaNetX MNXR85297

24. GTP 7, 8-8, 9-Dihydrolase, EC 3.5.4.16
   2,5-Diaminopyrimidine nucleoside triphosphate => 2,5-Diamino-6-(5-triphosphoryl-3,4-trihydroxy-2-oxopentyl)- amino-4-oxopyrimidine  (cytosol)
   Genes: ERR2230094.contigs.RAST.CDS.2920
   MetaNetX MNXR74388

25. 2-Amino-4-Hydroxy-6- (Erythro-1, 2, 3-Trihydroxypropyl) Dihydropteridine Triphosphate 7, 8-8, 9-Dihydrolase, EC 3.5.4.16
   7,8-dihydroneopterin 3-triphosphate(4-) + Water => 2,5-Diamino-6-(5-triphosphoryl-3,4-trihydroxy-2-oxopentyl)- amino-4-oxopyrimidine  (cytosol)
   Genes: ERR2230094.contigs.RAST.CDS.2920
   MetaNetX MNXR74304

Subsystem: Folate metabolism